Organism: Natronorubrum sulfidifaciens JCM 14089. Proteins placed by automatic annotation (unreviewed entries).

Member: 7,8-didemethyl-8-hydroxy-5-deazariboflavin synthase (EC 4.3.1.32). Genes: cofG (C495_09989, L9W7B5)
  5-amino-5-(4-hydroxybenzyl)-6-(D-ribitylimino)-5,6-dihydrouracil + S-adenosyl-L-methionine = 7,8-didemethyl-8-hydroxy-5-deazariboflavin + 5'-deoxyadenosine + L-methionine + NH4(+) + H(+) [RHEA:55204]

Pathway: coenzyme F0 biosynthesis (cofactor biosynthesis) in Natronorubrum sulfidifaciens JCM 14089.
